Starch and sucrose metabolism in Bacteroides faecis ERR1203949
Subsystem of AGORA2 Bacteroides faecis ERR1203949, a genome-scale metabolic model of Bacteroides faecis ERR1203949, version 2.01. It holds 14 reactions and 22 genes.

- Maltose + maltotriose -> D-glucose + Maltotetraose in the cytosol. Amylomaltase (maltotriose) (EC 2.4.1.25), encoded by ERR1203949.contigs.RAST.CDS.4814. MetaNetX MNXR94163.
- Water + alpha-Methyl-D-glucoside <-> D-glucose + methanol in the cytosol. beta-glucosidase (methyl-alpha-D-glucoside) (EC 3.2.1.21), encoded by ERR1203949.contigs.RAST.CDS.3076 or ERR1203949.contigs.RAST.CDS.3650 or ERR1203949.contigs.RAST.CDS.5034 or ERR1203949.contigs.RAST.CDS.724 or ERR1203949.contigs.RAST.CDS.1515 or ERR1203949.contigs.RAST.CDS.3428. MetaNetX MNXR94312.
- Water + beta-Methylglucoside <-> D-glucose + methanol in the cytosol. beta-glucosidase (EC 3.2.1.21), encoded by ERR1203949.contigs.RAST.CDS.3076 or ERR1203949.contigs.RAST.CDS.3650 or ERR1203949.contigs.RAST.CDS.5034 or ERR1203949.contigs.RAST.CDS.3428 or ERR1203949.contigs.RAST.CDS.724 or ERR1203949.contigs.RAST.CDS.1515. MetaNetX MNXR94313.
- Maltose + Maltotetraose -> D-glucose + maltopentaose in the cytosol. Amylomaltase (maltotetraose) (EC 2.4.1.25), encoded by ERR1203949.contigs.RAST.CDS.4814. MetaNetX MNXR94164.
- Maltose + maltopentaose -> D-glucose + Maltohexaose in the cytosol. Amylomaltase (maltopentaose) (EC 2.4.1.25), encoded by ERR1203949.contigs.RAST.CDS.4814. MetaNetX MNXR94165.
- Maltose + Maltohexaose -> D-glucose + maltoheptaose in the cytosol. Amylomaltase (maltohexaose) (EC 2.4.1.25), encoded by ERR1203949.contigs.RAST.CDS.4814. MetaNetX MNXR94166.
- cellobiose + Water -> 2 D-glucose in the cytosol. 1,4-beta-D-Glucan glucohydrolase (EC 3.2.1.21), encoded by ERR1203949.contigs.RAST.CDS.1515 or ERR1203949.contigs.RAST.CDS.724 or ERR1203949.contigs.RAST.CDS.3428 or ERR1203949.contigs.RAST.CDS.3650 or ERR1203949.contigs.RAST.CDS.3076 or ERR1203949.contigs.RAST.CDS.5034. MetaNetX MNXR6106.
- Water + Sucrose 6-phosphate -> D-Fructose + D-Glucose 6-phosphate in the cytosol. beta-fructofuranosidase (EC 3.2.1.26), encoded by ERR1203949.contigs.RAST.CDS.2548 or ERR1203949.contigs.RAST.CDS.2560. MetaNetX MNXR82862.
- D-Glucose 6-phosphate + UDPglucose -> proton + alpha,alpha-Trehalose 6-phosphate + UDP in the cytosol. alpha,alpha-trehalose-phosphate synthase (UDP-forming) (EC 2.4.1.15), encoded by ERR1203949.contigs.RAST.CDS.55. MetaNetX MNXR69996.
- Water + alpha,alpha-Trehalose 6-phosphate -> hydrogenphosphate + Trehalose in the cytosol. trehalose-phosphatase (EC 3.1.3.12), encoded by ERR1203949.contigs.RAST.CDS.55. MetaNetX MNXR5121.
- Glycogen + hydrogenphosphate -> D-Glucose 1-phosphate in the cytosol. glycogen phosphorylase, encoded by ERR1203949.contigs.RAST.CDS.4751. MetaNetX MNXR93939.
- CTP + D-Glucose 1-phosphate + proton <-> CDPglucose + Diphosphate in the cytosol. Glucose-1-phosphate cytidylyltransferase (EC 2.7.7.33), encoded by ERR1203949.contigs.RAST.CDS.683. MetaNetX MNXR71287.
- Water + Maltose -> 2 D-glucose in the cytosol. Alpha-Glucosidase (EC 3.2.1.20), encoded by (ERR1203949.contigs.RAST.CDS.3651 or ERR1203949.contigs.RAST.CDS.940 or ERR1203949.contigs.RAST.CDS.1911 or ERR1203949.contigs.RAST.CDS.5316) or (ERR1203949.contigs.RAST.CDS.4295 or ERR1203949.contigs.RAST.CDS.1053 or ERR1203949.contigs.RAST.CDS.548 or ERR1203949.contigs.RAST.CDS.4302 or ERR1203949.contigs.RAST.CDS.3999). KEGG R00028; MetaNetX MNXR101350.
- Acetyl-CoA + Maltose <-> Acetyl-maltose + Coenzyme A in the cytosol. maltose O-acetyltransferase (EC 2.3.1.79), encoded by ERR1203949.contigs.RAST.CDS.4844. MetaNetX MNXR3392.

Genes: ERR1203949.contigs.RAST.CDS.4814, ERR1203949.contigs.RAST.CDS.1515, ERR1203949.contigs.RAST.CDS.724, ERR1203949.contigs.RAST.CDS.3428, ERR1203949.contigs.RAST.CDS.3650, ERR1203949.contigs.RAST.CDS.3076, ERR1203949.contigs.RAST.CDS.5034, ERR1203949.contigs.RAST.CDS.2548, ERR1203949.contigs.RAST.CDS.2560, ERR1203949.contigs.RAST.CDS.683, ERR1203949.contigs.RAST.CDS.4751, ERR1203949.contigs.RAST.CDS.3651, ERR1203949.contigs.RAST.CDS.940, ERR1203949.contigs.RAST.CDS.1911, ERR1203949.contigs.RAST.CDS.5316, ERR1203949.contigs.RAST.CDS.4295, ERR1203949.contigs.RAST.CDS.1053, ERR1203949.contigs.RAST.CDS.548, ERR1203949.contigs.RAST.CDS.4302, ERR1203949.contigs.RAST.CDS.3999, ERR1203949.contigs.RAST.CDS.4844, ERR1203949.contigs.RAST.CDS.55